UDP-α-D-glucuronate biosynthesis (from UDP-glucose)

Organism: Mimulus guttatus
Source: MguttatusCyc enzyme list, placed on PMN pathways by enzyme name (computationally predicted pathway/genome database)

Identifier: PWY-7346
Synonyms: UDP-α-D-glucuronate biosynthesis; UDP-glucuronic acid biosynthesis (from UDP-glucose); UDP-GlcA biosynthesis
Pathway class: UDP-sugar Biosynthesis
Part of: UDP-α-D-xylose biosynthesis
Linked pathways: UDP-α-D-glucose -> UDP-α-D-glucose biosynthesis I
Evidence in the reference record: experimental

Summary (from the reference record of this pathway):
General Background UDP-α-D-glucuronate is a common compound found in all kingdoms of life. In some Gram-negative bacteria it is a precursor for synthesis of the O-antigen, a component of the outer membrane lipopolysaccharides (see superpathway of UDP-glucose-derived O-antigen building blocks biosynthesis), or of cell wall components such as colanic acid (see colanic acid building blocks biosynthesis). In some Gram-positive bacteria it is involved in the synthesis of the capsular polysaccharide [PMID 7929009]. In plants a large amount of the cell-wall biomass is derived from UDP-α-D-glucuronate through the complex interconversion of nucleotide sugars (for review see [PMID 15134748]). UDP-α-D-glucuronate is converted to a number of other sugars including UDP-α-D-galacturonate, UDP-α-D-xylose and UDP-β-L-arabinopyranose (see UDP-sugars interconversion), which form diverse plant cell wall hemicellulose polymers. In animals UDP-α-D-glucuronate is an intermediate in the synthesis of L-ascorbate by certain organsisms (see L-ascorbate biosynthesis IV and L-ascorbate biosynthesis V). The other anomeric form, β-D-glucuronate, is found in glycosaminoglycan side chains of proteoglycan core proteins and polymers, such as hyaluronan and chondroitin sulfate. It is also the substrate for liver glucuronosyltransferases that glucuronidate xenobiotics and some endogenous compounds in an important pathway for the metabolism of toxins and drugs. The resulting glucuronides are rapidly excreted through the biliary tract or kidneys (in [PMID 9737970]). About This Pathway The most common route for formation of UDP-α-D-glucuronate is by the hydroxylation of UDP-α-D-glucose, catalyzed by EC 1.1.1.22, UDP-glucose 6-dehydrogenase. A second route has been observed in plants, starting with the polyol myo-inositol (see UDP-α-D-glucuronate biosynthesis (from myo-inositol)).

Steps:
1. UDP-α-D-glucose + H2O + 2 NAD+ => UDP-α-D-glucuronate + 2 NADH + 3 H+ (EC 1.1.1.22; UGD-RXN)
   enzyme: UDP-glucose 6-dehydrogenase, encoded by Migut.K01285, Migut.H00642, Migut.N03241

Genes (3): Migut.K01285, Migut.H00642, Migut.N03241
